Organism: Urocolius indicus. Proteins placed by automatic annotation (unreviewed entries).

Sub-pathway: betaine aldehyde from choline (cytochrome c reductase route)
Step 1 of 1: choline dehydrogenase (EC 1.1.99.1). Genes: Chdh (UROIND_R05367, A0A852L2I4)
  choline + A = betaine aldehyde + AH2 [RHEA:17433]

Pathway: betaine biosynthesis via choline pathway (amine and polyamine biosynthesis) in Urocolius indicus.
